Peptidoglycan biosynthesis in Hymenobacter oligotrophus

Class: Cell wall biogenesis. Proteins placed by automatic annotation (unreviewed entries).

Member: D-alanine--D-alanine ligase (EC 6.3.2.4). Genes: ddl (D3Y59_07440, A0A3B7R0C2)
  2 D-alanine + ATP = D-alanyl-D-alanine + ADP + phosphate + H(+) [RHEA:11224]
Member: UDP-N-acetylmuramate dehydrogenase (EC 1.3.1.98). Genes: murB (D3Y59_03315, A0A3B7R947)
  UDP-N-acetyl-alpha-D-muramate + NADP(+) = UDP-N-acetyl-3-O-(1-carboxyvinyl)-alpha-D-glucosamine + NADPH + H(+) [RHEA:12248]
Member: glutamate racemase (EC 5.1.1.3). Genes: murI (D3Y59_01985, A0A3B7R3R0)
  L-glutamate = D-glutamate [RHEA:12813]
Member: UDP-N-acetylmuramoyl-L-alanine--D-glutamate ligase (EC 6.3.2.9). Genes: murD (D3Y59_07805, A0A3B7R751)
  UDP-N-acetyl-alpha-D-muramoyl-L-alanine + D-glutamate + ATP = UDP-N-acetyl-alpha-D-muramoyl-L-alanyl-D-glutamate + ADP + phosphate + H(+) [RHEA:16429]
Member: UDP-N-acetylglucosamine 1-carboxyvinyltransferase (EC 2.5.1.7). Genes: murA (D3Y59_05915, A0A3B7QXV3)
  phosphoenolpyruvate + UDP-N-acetyl-alpha-D-glucosamine = UDP-N-acetyl-3-O-(1-carboxyvinyl)-alpha-D-glucosamine + phosphate [RHEA:18681]
Member: UDP-N-acetylmuramate--L-alanine ligase (EC 6.3.2.8). Genes: murC (D3Y59_07790, A0A3B7RS53)
  UDP-N-acetyl-alpha-D-muramate + L-alanine + ATP = UDP-N-acetyl-alpha-D-muramoyl-L-alanine + ADP + phosphate + H(+) [RHEA:23372]
Member: UDP-N-acetylmuramoyl-L-alanyl-D-glutamate--2,6-diaminopimelate ligase (EC 6.3.2.13). Genes: murE (D3Y59_07815, A0A3B7R0T5)
  UDP-N-acetyl-alpha-D-muramoyl-L-alanyl-D-glutamate + meso-2,6-diaminopimelate + ATP = UDP-N-acetyl-alpha-D-muramoyl-L-alanyl-gamma-D-glutamyl-meso-2,6-diaminopimelate + ADP + phosphate + H(+) [RHEA:23676]
Member: peptidoglycan glycosyltransferase (EC 2.4.99.28). Genes: mtgA (D3Y59_04710, A0A3B7QTU1)
  [GlcNAc-(1->4)-Mur2Ac(oyl-L-Ala-gamma-D-Glu-L-Lys-D-Ala-D-Ala)](n)-di-trans,octa-cis-undecaprenyl diphosphate + beta-D-GlcNAc-(1->4)-Mur2Ac(oyl-L-Ala-gamma-D-Glu-L-Lys-D-Ala-D-Ala)-di-trans,octa-cis-undecaprenyl diphosphate = [GlcNAc-(1->4)-Mur2Ac(oyl-L-Ala-gamma-D-Glu-L-Lys-D-Ala-D-Ala)](n+1)-di-trans,octa-cis-undecaprenyl diphosphate + di-trans,octa-cis-undecaprenyl diphosphate + H(+) [RHEA:23708]
Member: UDP-N-acetylmuramoyl-tripeptide--D-alanyl-D-alanine ligase (EC 6.3.2.10). Genes: murF (D3Y59_11195, A0A3B7R0H8)
  D-alanyl-D-alanine + UDP-N-acetyl-alpha-D-muramoyl-L-alanyl-gamma-D-glutamyl-meso-2,6-diaminopimelate + ATP = UDP-N-acetyl-alpha-D-muramoyl-L-alanyl-gamma-D-glutamyl-meso-2,6-diaminopimeloyl-D-alanyl-D-alanine + ADP + phosphate + H(+) [RHEA:28374]
Member: phospho-N-acetylmuramoyl-pentapeptide-transferase (EC 2.7.8.13). Genes: mraY (D3Y59_07810, A0A3B7R683)
  UDP-N-acetyl-alpha-D-muramoyl-L-alanyl-gamma-D-glutamyl-meso-2,6-diaminopimeloyl-D-alanyl-D-alanine + di-trans,octa-cis-undecaprenyl phosphate = di-trans,octa-cis-undecaprenyl diphospho-N-acetyl-alpha-D-muramoyl-L-alanyl-D-glutamyl-meso-2,6-diaminopimeloyl-D-alanyl-D-alanine + UMP [RHEA:28386]
Member: undecaprenyldiphospho-muramoylpentapeptide beta-N-acetylglucosaminyltransferase (EC 2.4.1.227). Genes: murG (D3Y59_07795, A0A3B7RE37)
  di-trans,octa-cis-undecaprenyl diphospho-N-acetyl-alpha-D-muramoyl-L-alanyl-D-glutamyl-meso-2,6-diaminopimeloyl-D-alanyl-D-alanine + UDP-N-acetyl-alpha-D-glucosamine = di-trans,octa-cis-undecaprenyl diphospho-[N-acetyl-alpha-D-glucosaminyl-(1->4)]-N-acetyl-alpha-D-muramoyl-L-alanyl-D-glutamyl-meso-2,6-diaminopimeloyl-D-alanyl-D-alanine + UDP + H(+) [RHEA:31227]
Other members. Genes: D3Y59_04630 (A0A3B7QX68), D3Y59_03655 (A0A3B7R4R0), D3Y59_17565 (A0A3B7R5S1)
